Oryzalexin S biosynthesis

Organism: Oryza glaberrima
Source: Plant Reactome R-OGL-1119521; GO: diterpene phytoalexin biosynthetic process (GO:0051502)

Inferred computationally, by protein orthology, from the curated rice pathway; names of forms and residue numbers follow that pathway's proteins.

Part of: Secondary metabolism

Steps:

1. syn-copalyl diphosphate->stemar-13-ene
Reaction: syn-copalyl diphosphate → stemar-13-ene
Location: plastid stroma
Catalysed by: LOC127755082
Where:
  syn-copalyl diphosphate = 5alpha,9beta,10alpha-labda-8(20),13-dien-15-yl diphosphate

Genes (1): LOC127755082